L-histidine degradation into L-glutamate in Tenacibaculum maritimum NCIMB 2154

Class: Amino-acid degradation. Proteins placed by automatic annotation (unreviewed entries).

Sub-pathway: N-formimidoyl-L-glutamate from L-histidine
Step 1 of 3: histidine ammonia-lyase (EC 4.3.1.3). Genes: hutH (MARIT_1297, A0A2H1E9S5)
  L-histidine = trans-urocanate + NH4(+) [RHEA:21232]
Step 2 of 3: urocanate hydratase (EC 4.2.1.49). Genes: hutU (MARIT_1298, A0A2H1E952)
  4-imidazolone-5-propanoate = trans-urocanate + H2O [RHEA:13101]
Step 3 of 3: imidazolonepropionase (EC 3.5.2.7). Genes: hutI (MARIT_1854, A0A2H1EAL0)
  4-imidazolone-5-propanoate + H2O = N-formimidoyl-L-glutamate [RHEA:23660]
